Pathway: Teichoic acid biosynthesis - Candidatus Pantoea soli
KEGG pathway pdis00552
Organism: Candidatus Pantoea soli (Prokaryotes > Bacteria > Enterobacteria > Pantoea)
Genes are placed on KEGG's reference pathway by orthology. The organism may not use every step.
Class: Metabolism > Glycan biosynthesis and metabolism

Teichoic acids (TAs) are a class of cell surface glycopolymers found in the cell wall of Gram-positive bacteria. They are anionic polymers consisting of glycerol phosphate (GroP) or ribitol phosphate (RboP) repeat units linked by phosphodiester bonds. There are two types of teichoic acids: wall teichoic acid (WTA), which is attached to peptidoglycan by a disaccharide linkage unit, and lipoteichoic acid (LTA), which is attached to the plasma membrane by the Glc-DAG anchor. The repat units of both WTA and LTA may further be modified by glycosyl residues and/or D-alanine esters, generating structural variations.

[Reactions]
di-trans,poly-cis-Undecaprenyl diphosphate => di-trans,poly-cis-Undecaprenyl phosphate. di-trans,poly-cis-Undecaprenyl diphosphate + H2O <=> di-trans,poly-cis-Undecaprenyl phosphate + Orthophosphate (R05627, EC 3.6.1.27). Catalysed by undecaprenyl-diphosphatase: D8B20_14800; undecaprenyl-diphosphatase: D8B20_06010, D8B20_21040.
UDP-N-acetyl-D-glucosamine + di-trans,poly-cis-Undecaprenyl phosphate => N-Acetyl-alpha-D-glucosaminyl-diphospho-ditrans,octacis-undecaprenol. UDP-N-acetyl-D-glucosamine + di-trans,poly-cis-Undecaprenyl phosphate <=> N-Acetyl-alpha-D-glucosaminyl-diphospho-ditrans,octacis-undecaprenol + UMP (R12859, EC 2.7.8.33). Catalysed by UDP-GlcNAc:undecaprenyl-phosphate/decaprenyl-phosphate GlcNAc-1-phosphate transferase: D8B20_00580.

[Compounds on the reference map, across all species]
UDP-N-acetyl-alpha-D-glucosamine; Choline; D-Alanine; CDP-choline; Phosphatidylglycerol; CDP-glycerol; Choline phosphate; 1,2-Diacyl-sn-glycerol; CDP-ribitol; di-trans,poly-cis-Undecaprenyl diphosphate; UDP-2-acetamido-4-dehydro-2,6-dideoxyglucose; di-trans,poly-cis-Undecaprenyl phosphate; N-Acetyl-beta-D-mannosaminyl-(1->4)-N-acetyl-alpha-D-glucosaminyl-diphospho-ditrans,octacis-undecaprenol; UDP-D-glucose; UDP-D-galactose; UDP-N-acetyl-D-glucosamine; UDP-N-acetyl-D-galactosamine; UDP-N-acetyl-D-mannosamine; beta-GlcNAc-P-undecaprenol; N-Acetyl-alpha-D-glucosaminyl-diphospho-ditrans,octacis-undecaprenol; 4-O-[(2R)-1-Glycerophospho]-N-acetyl-beta-D-mannosaminyl-(1->4)-N-acetyl-alpha-D-glucosaminyl-diphospho-ditrans,octacis-undecaprenol; PolyGroP-WTA; alpha-Glycosylated WTA; Und-PP-GlcNAc-ManNAc-GroP-RboP; PolyRboP-WTA; beta-Glycosylated WTA; (Ala)1 (Glc)1 (GlcNAc)1 (Gro)1 (ManNAc)1 (Rib-ol)2 (*)1 (P)3 (PP-Und)1; (GlcNAc)1 (Gro)2 (ManNAc)1 (P)2 (PP-Und)1; (GlcNAc)1 (Gro)2 (ManNAc)1 (Rib-ol)1 (*)1 (P)3 (PP-Und)1; alpha-O-GlcNAcylated WTA; (Ala)1 (GlcNAc)2 (Gro)2 (ManNAc)1 (Rib-ol)1 (*)1 (P)3 (PP-Und)1; beta-O-GlcNAcylated WTA; (Ala)1 (GlcNAc)2 (Gro)2 (ManNAc)1 (Rib-ol)1 (*)1 (P)3 (PP-Und)1; (GlcNAc)2 (Gro)2 (ManNAc)1 (Rib-ol)1 (*)1 (P)3 (PP-Und)1; (Ala)1 (GlcNAc)2 (Gro)2 (ManNAc)1 (Rib-ol)1 (*)1 (P)3 (PP-Und)1; (Ala)1 (Glc)1 (GlcNAc)1 (Gro)2 (ManNAc)1 (*)1 (P)2 (PP-Und)1; beta-Glc-DAG; Glc2-DAG; GroP-Glc2DAG; Polyglycerolphosphate lipoteichoic acid; (DAG)1 (Glc)2 (GlcNAc)1 (Gro)2 (*)1 (P)2; (Ala)1 (DAG)1 (Glc)2 (GlcNAc)1 (Gro)2 (*)1 (P)2; alpha-Glc-DAG; GalGlc-DAG; GroP-Gal-Glc-DAG; Polyglycerolphosphate lipoteichoic acid; Und-P-Gal; (DAG)1 (Gal)2 (Glc)1 (Gro)2 (*)1 (P)2; (Ala)1 (DAG)1 (Gal)2 (Glc)1 (Gro)2 (*)1 (P)2; UDP-AATGal; (FucNAc4N)1 (PP-Und)1; (FucNAc4N)1 (Glc)1 (PP-Und)1; (FucNAc4N)1 (Glc)1 (Rib-ol)1 (P)1 (PP-Und)1; (FucNAc4N)1 (GalNAc)1 (Glc)1 (Rib-ol)1 (P)1 (PP-Und)1; (FucNAc4N)1 (GalNAc)2 (Glc)1 (Rib-ol)1 (P)1 (PP-Und)1; (Cho)1 (FucNAc4N)1 (GalNAc)2 (Glc)1 (Rib-ol)1 (P)2 (PP-Und)1; (Cho)2 (FucNAc4N)1 (GalNAc)2 (Glc)1 (Rib-ol)1 (P)3 (PP-Und)1; (Cho)4 (FucNAc4N)2 (GalNAc)4 (Glc)2 (Rib-ol)2 (*)1 (P)6 (PP-Und)1; (Cho)4 (DAG)1 (FucNAc4N)2 (GalNAc)4 (Glc)3 (Rib-ol)2 (*)1 (P)6

[Related pathways]
Glycerolipid metabolism; Terpenoid backbone biosynthesis
